DNA replication in Halalkalicoccus jeotgali B3

Class: Genetic information processing. Proteins placed by automatic annotation (unreviewed entries).

Member: ribonucleoside-diphosphate reductase (EC 1.17.4.1). Genes: C497_18522 (D8J4J4)
  a 2'-deoxyribonucleoside 5'-diphosphate + [thioredoxin]-disulfide + H2O = a ribonucleoside 5'-diphosphate + [thioredoxin]-dithiol [RHEA:23252]
